Organism: Deinococcus geothermalis DSM 11300. Proteins placed by automatic annotation (unreviewed entries).

Sub-pathway: (S)-tetrahydrodipicolinate from L-aspartate
Step 1 of 4: aspartate kinase (EC 2.7.2.4). Genes: Dgeo_1127 (Q1IZB0)
  L-aspartate + ATP = 4-phospho-L-aspartate + ADP [RHEA:23776]
Step 2 of 4: aspartate-semialdehyde dehydrogenase (EC 1.2.1.11). Genes: asd (Dgeo_1782, Q1IXF7)
  L-aspartate 4-semialdehyde + phosphate + NADP(+) = 4-phospho-L-aspartate + NADPH + H(+) [RHEA:24284]

Sub-pathway: L-lysine from DL-2,6-diaminopimelate
Step 1 of 1: diaminopimelate decarboxylase (EC 4.1.1.20). Genes: lysA (Dgeo_0790, Q1J092)
  meso-2,6-diaminopimelate + H(+) = L-lysine + CO2 [RHEA:15101]

Pathway: L-lysine biosynthesis via DAP pathway (amino-acid biosynthesis) in Deinococcus geothermalis DSM 11300.
